# Csnk1e
Organism: Mus musculus (translated from human by orthology)
Identifier: A0A2R8VI54

Regulation collected from pathway and interaction resources:
- Csnk1e inhibits Csnk1e [HINT, HPRD, HPRD-phos, Kinexus, Lit-BM-17, NetPath, PhosphoSite, SIGNOR, iPTMnet, phosphoELM; PMID 10542239, 16616143, 23106386, 23555304, 18691976, 14966280, 12223474]
- Dvl3 (Segment polarity protein dishevelled homolog DVL-3) activates Csnk1e [CancerCellMap, Cui2007, HINT, HPRD, HuRI, IntAct, SIGNOR, SPIKE, Wang; PMID 10535959, 25910212, 25416956, 32296183]
- Fam83h (Scaffolding CK1 anchoring protein H) activates Csnk1e [HINT, IntAct, SIGNOR; PMID 26496610, 29789297, 32707033, 33961781]
- Csnk1d (Casein kinase I isoform delta) acts on Csnk1e [ACSN, PhosphoPoint, PhosphoSite, Wang; PMID 21316585, 10542239]
- Fam83a (Scaffolding CK1 anchoring protein A) activates Csnk1e [HINT, IntAct, SIGNOR; PMID 29789297, 33961781]
- Fam83b (Scaffolding CK1 anchoring protein B) activates Csnk1e [HINT, SIGNOR; PMID 29789297, 32707033]
- Ppp2ca (Serine/threonine-protein phosphatase 2A catalytic subunit alpha isoform) acts on Csnk1e [DEPOD, Kinexus; PMID 9430669, 10542239]
- Csnk1a1 acts on Csnk1e [PhosphoPoint, PhosphoSite; PMID 10542239]
- Csnk1g1 (Casein kinase I isoform gamma-1) acts on Csnk1e [PhosphoPoint, PhosphoSite; PMID 10542239]
- Csnk1g2 (Casein kinase I isoform gamma-2) acts on Csnk1e [HPRD, PhosphoPoint, PhosphoSite, phosphoELM; PMID 10542239]
- Csnk1g3 acts on Csnk1e [PhosphoPoint, PhosphoSite; PMID 10542239]
- Ctnnd1 (Catenin delta-1) activates Csnk1e [SPIKE; PMID 20940130]
- Fam83e (Scaffolding CK1 anchoring protein E) activates Csnk1e [SIGNOR; PMID 29789297]
- Ppp1ca (Serine/threonine-protein phosphatase PP1-alpha catalytic subunit) acts on Csnk1e [DEPOD; PMID 9430669]
- Ppp1cb (Serine/threonine-protein phosphatase PP1-beta catalytic subunit) acts on Csnk1e [DEPOD; PMID 9430669]
- Ppp1cc (Serine/threonine-protein phosphatase PP1-gamma catalytic subunit) acts on Csnk1e [DEPOD; PMID 9430669]
- Ppp2cb (Serine/threonine-protein phosphatase 2A catalytic subunit beta isoform) acts on Csnk1e [DEPOD; PMID 9430669]
- Ppp3ca (Protein phosphatase 3 catalytic subunit alpha) acts on Csnk1e [DEPOD; PMID 9430669]
- Ppp3cb (Serine/threonine-protein phosphatase 2B catalytic subunit beta isoform) acts on Csnk1e [DEPOD; PMID 9430669]
- Ppp3cc acts on Csnk1e [DEPOD; PMID 9430669]
- Ppp5c (Serine/threonine-protein phosphatase 5) acts on Csnk1e [DEPOD; PMID 16790549]
- Prkaa1 (5'-AMP-activated protein kinase catalytic subunit alpha-1) acts on Csnk1e [HPRD, Kinexus, PhosphoSite, iPTMnet, phosphoELM; PMID 17525164]
- Signalling regulators without a cited paper, each activates Csnk1e: Plk1 [Wang]
- Signalling regulators without a cited paper, each acts on Csnk1e: Ttbk1, Ttbk2, Vrk1, Vrk2, Vrk3 [HPRD, PhosphoSite, phosphoELM]
- Foxp3 (Forkhead box protein P3) regulates transcription of Csnk1e [HTRIdb; PMID 20554955]
- Binding partners, no direction known: App [HINT, InnateDB; PMID 21244100, 21832049]; Dact1 [SPIKE; PMID 21718540]; Dact2 [SPIKE; PMID 21718540]; Dact3 [SPIKE; PMID 21718540]; Fam110c [HINT, IntAct, Lit-BM-17; PMID 32707033, 33961781, 21988832, 23455922]; Mcc [HINT, IntAct, Lit-BM-17, SPIKE; PMID 17353931, 26496610, 32707033, 33961781, 35271311, 21900206, 23455922, 17145710]; Zfp618 [HINT, HuRI, IntAct; PMID 33961781, 32296183]